Lipoprotein biosynthesis (signal peptide cleavage) in Solemya velum gill symbiont

Class: Protein modification. Proteins placed by automatic annotation (unreviewed entries).

Other members. Genes: lspA (JV46_14580, A0A0B0HF63)
